Arginine degradation

Organism: Arachis duranensis
Source: Plant Reactome R-ADU-1119289; GO: obsolete L-arginine catabolic process to proline via ornithine (GO:0010121)

Inferred computationally, by protein orthology, from the curated rice pathway; names of forms and residue numbers follow that pathway's proteins.

Parent pathway: Amino acid biosynthesis

Steps, following the curated links (steps without a link are placed after those that make their inputs):

(1) Conversion of arginine to ornithine
Inputs: H2O + L-Arg
Outputs: Urea + L-Orn
Takes place in: mitochondrial matrix
Catalyst: Aradu.16RQU, arginase activity (EC 3.5.3.1)
Where:
  L-Arg = L-argininium(1+)
  L-Orn = L-ornithinium(1+)
Follows, from another pathway: Synthesis of Arginine from L-argininosuccinate (in Citrulline-nitric oxide cycle)
Leads to: step 2

(2) Conversion of ornithine to glutamate g-semialdehyde
Inputs: L-Orn + 2OG
Outputs: L-Glu5S + L-Glu
Takes place in: mitochondrial matrix
Catalyst: Homologues of Ornithine-oxo-acid-transaminase, L-ornithine transaminase activity (EC 2.6.1.13)
Where:
  2OG = 2-oxoglutarate(2-)
  L-Glu5S = L-glutamic 5-semialdehyde zwitterion
  L-Glu = L-glutamate(1-)
  Homologues of Ornithine-oxo-acid-transaminase = any of Aradu.CV8C4, Aradu.B8U61, Aradu.YU82F

(3) Conversion of P5C to L-Pro
Inputs: 1PYR-5COOH + NAD(P)H + H+
Outputs: L-Pro + NAD(P)+
Takes place in: cytosol
Catalyst: Aradu.W8L28, pyrroline-5-carboxylate reductase activity (EC 1.5.1.2)
Where:
  1PYR-5COOH = (S)-1-pyrroline-5-carboxylate
  L-Pro = L-proline zwitterion

(4) Conversion of P5C to glutamate
Inputs: 1PYR-5COOH + NAD+
Outputs: NADH + H+ + L-Glu
Takes place in: mitochondrial matrix
Catalyst: Aradu.A0Z5X, L-glutamate gamma-semialdehyde dehydrogenase (NAD+) activity (EC 1.2.1.88)

Participating genes (6): Aradu.16RQU, Aradu.A0Z5X, Aradu.B8U61, Aradu.CV8C4, Aradu.W8L28, Aradu.YU82F